Fatty acid beta-oxidation in Xanthomonas hyacinthi

Class: Lipid metabolism. Proteins placed by automatic annotation (unreviewed entries).

Member: long-chain-acyl-CoA dehydrogenase (EC 1.3.8.8); medium-chain acyl-CoA dehydrogenase (EC 1.3.8.7). Genes: fadE (XhyaCFBP1156_00250, A0A2S7F2H8)
  a long-chain 2,3-saturated fatty acyl-CoA + oxidized [electron-transfer flavoprotein] + H(+) = a long-chain (2E)-enoyl-CoA + reduced [electron-transfer flavoprotein] [RHEA:17721]
  a medium-chain 2,3-saturated fatty acyl-CoA + oxidized [electron-transfer flavoprotein] + H(+) = a medium-chain (2E)-enoyl-CoA + reduced [electron-transfer flavoprotein] [RHEA:14477]
Member: 3-hydroxyacyl-CoA dehydrogenase (EC 1.1.1.35). Genes: XhyaCFBP1156_14845 (A0A2S7ETU6), XhyaCFBP1156_02370 (A0A2S7F1G0)
  a (3S)-3-hydroxyacyl-CoA + NAD(+) = a 3-oxoacyl-CoA + NADH + H(+) [RHEA:22432]
